Organism: Lactuca sativa
Source: MapMan bin assignment (PLAZA 5.0)

Genes assigned to this bin (1):
- Lsat_1_v5_gn_1_6720

MapMan bin: Protein translocation > peroxisome > importomer translocation system > receptor export system > Pex1-Pex6 subcomplex > component Pex1
Identifier: 23.4.1.5.1.1
Parent bin: Protein translocation > peroxisome > importomer translocation system > receptor export system > Pex1-Pex6 subcomplex
